ADP-L-glycero-beta-D-manno-heptose biosynthesis in Pseudoselenomonas ruminis

Class: Nucleotide-sugar biosynthesis. Proteins placed by automatic annotation (unreviewed entries).

Sub-pathway: ADP-L-glycero-beta-D-manno-heptose from D-glycero-beta-D-manno-heptose 7-phosphate
Step 4 of 4: ADP-glyceromanno-heptose 6-epimerase (EC 5.1.3.20). Genes: rfaD (FZ040_04980, A0A5D6WBW1)
  ADP-D-glycero-beta-D-manno-heptose = ADP-L-glycero-beta-D-manno-heptose [RHEA:17577]
